# Protein homeostasis > ubiquitin-proteasome system > N-degron pathways > Ac/N-degron pathway > Doa10 E3 ubiquitin ligase complex > E2 ubiquitin-conjugating component Ubc33/34

Organism: Pisum sativum
Source: MapMan bin assignment (PLAZA 5.0)

Genes assigned to this bin (1):
- Psat4g164960

Identifier: 19.2.1.1.1.3
Parent bin: Protein homeostasis > ubiquitin-proteasome system > N-degron pathways > Ac/N-degron pathway > Doa10 E3 ubiquitin ligase complex
